Osmoregulated periplasmic glucan (OPG) biosynthesis in Tritonibacter aquimaris

Class: Glycan metabolism. Proteins placed by automatic annotation (unreviewed entries).

Other members. Genes: GG681_10130 (A0A844ALK9)
